CMP-3-deoxy-D-manno-octulosonate biosynthesis in Eikenella halliae

Class: Nucleotide-sugar biosynthesis. Proteins placed by automatic annotation (unreviewed entries).

Sub-pathway: CMP-3-deoxy-D-manno-octulosonate from 3-deoxy-D-manno-octulosonate and CTP
Step 1 of 1: 3-deoxy-manno-octulosonate cytidylyltransferase (EC 2.7.7.38). Genes: kdsB (A7Q00_08790, A0A1B6VWZ0)
  3-deoxy-alpha-D-manno-oct-2-ulosonate + CTP = CMP-3-deoxy-beta-D-manno-octulosonate + diphosphate [RHEA:23448]
